Organism: Yoonia vestfoldensis SKA53. Proteins placed by automatic annotation (unreviewed entries).

Sub-pathway: L-seryl-tRNA(Sec) from L-serine and tRNA(Sec)
Step 1 of 1: serine--tRNA ligase (EC 6.1.1.11). Genes: serS (SKA53_05910, A3V9B7)
  tRNA(Ser) + L-serine + ATP = L-seryl-tRNA(Ser) + AMP + diphosphate + H(+) [RHEA:12292]
  tRNA(Sec) + L-serine + ATP = L-seryl-tRNA(Sec) + AMP + diphosphate + H(+) [RHEA:42580]

Pathway: selenocysteinyl-tRNA(Sec) biosynthesis (aminoacyl-trna biosynthesis) in Yoonia vestfoldensis SKA53.
